# Polyketide sugar unit biosynthesis - Rhizobium bangladeshense
KEGG pathway rban00523
Organism: Rhizobium bangladeshense (Prokaryotes > Bacteria > Alphaproteobacteria > Rhizobium)
The steps and any description are KEGG's general ones. This genome's genes are matched to them by orthology.
Only part of this genome's gene assignments is listed here.
Class: Metabolism > Metabolism of terpenoids and polyketides

## dTDP-L-Rha biosynthesis, Glc-1P => dTDP-L-Rha (module M00793, complete in this genome)
Step 1: D-Glucose 1-phosphate => dTDP-glucose. dTTP + D-Glucose 1-phosphate <=> Diphosphate + dTDP-glucose (R02328, EC 2.7.7.24). Catalysed by glucose-1-phosphate thymidylyltransferase: rfbA (J2J98_03725), rfbA (J2J98_07540).
Step 2: dTDP-glucose => dTDP-4-oxo-6-deoxy-D-glucose. dTDP-glucose <=> dTDP-4-oxo-6-deoxy-D-glucose + H2O (R06513, EC 4.2.1.46). Catalysed by dTDP-glucose 4,6-dehydratase: rfbB (J2J98_03830), rfbB (J2J98_07550).
Step 3: dTDP-4-oxo-6-deoxy-D-glucose <=> dTDP-4-dehydro-beta-L-rhamnose (R06514, EC 5.1.3.13). Catalysed by dTDP-4-dehydrorhamnose 3,5-epimerase: rfbC (J2J98_01185), rfbC (J2J98_07555).
Step 4: dTDP-4-dehydro-beta-L-rhamnose => dTDP-L-rhamnose. dTDP-L-rhamnose + NADP+ <=> dTDP-4-dehydro-beta-L-rhamnose + NADPH + H+ (R02777, EC 1.1.1.133). Catalysed by dTDP-4-dehydrorhamnose reductase: rfbD (J2J98_07545).

## Further reactions
- dTDP-6-deoxy-beta-L-talose <=> dTDP-L-rhamnose (R10279, EC 5.1.3.25). Catalysed by dTDP-L-rhamnose 4-epimerase: J2J98_29635.

## Modules complete in this genome
- dTDP-L-Rha biosynthesis, Glc-1P => dTDP-L-Rha (M00793)
